Cytokinins 7-N-glucoside biosynthesis

Organism: Eragrostis tef
Source: Plant Reactome R-ETE-1119292; GO: cytokinin biosynthetic process (GO:0009691)

Inferred computationally, by protein orthology, from the curated rice pathway; names of forms and residue numbers follow that pathway's proteins.

Parent pathway: Hormone signaling, transport, and metabolism

Steps (the source gives no order):

1. trans-zeatin+UDP-D-glucose->trans-zeatin-7-N-glucoside+UDP
Reaction: trans-zeatin + UDP-Glc → trans-zeatin-7-N-glucoside + UDP
Location: cytosol
Where:
  UDP-Glc = UDP-alpha-D-glucose(2-)

2. dihydrozeatin+UDP-D-glucose->dihydrozeatin-7-N-dihydrozeatin+UDP
Reaction: dihydrozeatin + UDP-Glc → dihydrozeatin-7-N-dihydrozeatin + UDP
Location: cytosol

3. isopentenyladenine+UDP-D-glucose->isopentenyladenine-7-N-glucoside+UDP
Reaction: isopentenyladenine + UDP-Glc → isopentenyladenine-7-N-glucoside + UDP
Location: cytosol
Where:
  isopentenyladenine = N(6)-dimethylallyladenine

4. benzyladenine+UDP-D-glucose->benzyladenine-7-N-glucoside+UDP
Reaction: benzyladenine + UDP-Glc → benzyladenine-7-N-glucoside + UDP
Location: cytosol
Where:
  benzyladenine = N-benzyladenine

5. kinetin+UDP-D-glucose->kinetin-7-N-glucoside+UDP
Reaction: kinetin + UDP-Glc → kinetin-7-N-glucoside + UDP
Location: cytosol

6. cis-zeatin+UDP-D-glucose->cis-zeatin-7-N-glucoside+UDP
Reaction: cis-zeatin + UDP-Glc → cis-zeatin-7-N-glucoside + UDP
Location: cytosol
Catalysed by: Et_4B_037711, hexosyltransferase activity (EC 2.4.1)

7. trans-zeatin-O-glucoside+UDP-D-glucose->trans-zeatin-O-glucoside-7-N-glucoside+UDP
Reaction: trans-zeatin-O-glucoside + UDP-Glc → trans-zeatin-O-glucoside-7-N-glucoside + UDP
Location: cytosol

Genes (1): Et_4B_037711